Organism: Calamus simplicifolius
Source: MapMan bin assignment (PLAZA 5.0)

3-hydroxylase (3):
CALSI_Maker00016452 CALSI_Maker00036584 CALSI_Maker00045534

MapMan bin: Phytohormone action > salicylic acid > conjugation and degradation
Identifier: 11.8.3
Parent bin: Phytohormone action > salicylic acid
Child terms with annotated genes: Phytohormone action > salicylic acid > conjugation and degradation > salicylic acid 3-hydroxylase (DLO) (3)
